Protein translocation > mitochondrion > outer mitochondrion membrane SAM insertion system
Oropetium thomaeum, MapMan bin assignment (PLAZA 5.0)

Identifier: 23.2.2
Parent bin: Protein translocation > mitochondrion
Child terms with annotated genes: Protein translocation > mitochondrion > outer mitochondrion membrane SAM insertion system > component SAM/Tob55 (2); Protein translocation > mitochondrion > outer mitochondrion membrane SAM insertion system > component Metaxin (1)

Protein translocation > mitochondrion > outer mitochondrion membrane SAM insertion system > component SAM/Tob55 (2):
Ot_Chr2_gn32842, Ot_Chr5_gn36088

Protein translocation > mitochondrion > outer mitochondrion membrane SAM insertion system > component Metaxin (1):
Ot_Chr2_g17404
